Clusters of the STRING functional association network
Organism: Juglans regia

Mixed, incl. Plant protein of unknown function, and Protein of unknown function DUF1666: LOC108983049, LOC108983677, LOC108984068, LOC108985818, LOC108986098, LOC108990390, LOC108990416, LOC108990417, LOC108990565, LOC108990570, LOC108993060, LOC108994405, LOC108994841, LOC108996409, LOC108998117, LOC109000107, LOC109000791, LOC109001470, LOC109002575, LOC109003203, LOC109003891, LOC109004298, LOC109005728, LOC109006643, LOC109009064, LOC109010770, LOC109011368, LOC109012733, LOC109012819, LOC109012895, LOC109012988, LOC109013693, LOC109013830, LOC109015201, LOC109015267, LOC109016355, LOC109017421, LOC109018059, LOC109018111, LOC109018150, LOC109018508, LOC109018688, LOC109019132, LOC109019113, LOC109021813, LOC109022147
Mixed, incl. Protein of unknown function DUF1666, and Plant protein of unknown function: LOC108983049, LOC108983677, LOC108984068, LOC108985818, LOC108986098, LOC108990390, LOC108990416, LOC108990417, LOC108990565, LOC108993060, LOC108994841, LOC108996409, LOC108998117, LOC109000791, LOC109001470, LOC109002575, LOC109003203, LOC109003891, LOC109004298, LOC109005728, LOC109006643, LOC109009064, LOC109010770, LOC109011368, LOC109012733, LOC109012895, LOC109012988, LOC109013693, LOC109013830, LOC109015201, LOC109016355, LOC109017421, LOC109018059, LOC109018111, LOC109018150, LOC109018508, LOC109018688, LOC109019132, LOC109019113, LOC109021813, LOC109022147
Sigma-70 region 2 , and Peptide chain release factor: LOC108984865, LOC108984980, LOC108988350, LOC108988402, LOC108992043, LOC108996612, LOC108997271, LOC109004224, LOC109007105, LOC109007498, LOC109007991, LOC109017601, LOC109018308, LOC109019832, LOC109019908, LOC109020113, LOC109020228
Mostly uncharacterized, incl. Protein of unknown function DUF1666, and Helix-loop-helix DNA-binding domain: LOC108983049, LOC108983677, LOC108984068, LOC108985818, LOC108990390, LOC108990416, LOC108990417, LOC108990565, LOC108993060, LOC108994841, LOC108998117, LOC109000791, LOC109001470, LOC109002575, LOC109003203, LOC109003891, LOC109004298, LOC109005728, LOC109006643, LOC109009064, LOC109010770, LOC109011368, LOC109012733, LOC109012895, LOC109012988, LOC109013693, LOC109013830, LOC109016355, LOC109017421, LOC109018059, LOC109018111, LOC109018508, LOC109018688, LOC109019132, LOC109021813, LOC109022147
Mostly uncharacterized, incl. Helix-loop-helix DNA-binding domain, and Protein of unknown function DUF1666: LOC108983049, LOC108983677, LOC108984068, LOC108985818, LOC108990390, LOC108990417, LOC108990565, LOC108993060, LOC108994841, LOC108998117, LOC109000791, LOC109001470, LOC109002575, LOC109003203, LOC109003891, LOC109004298, LOC109006643, LOC109009064, LOC109010770, LOC109012733, LOC109012988, LOC109013693, LOC109013830, LOC109016355, LOC109017421, LOC109018059, LOC109019132, LOC109021813, LOC109022147
Mostly uncharacterized, incl. Helix-loop-helix DNA-binding domain, and BURP domain: LOC108983677, LOC108985818, LOC108990390, LOC108993060, LOC109002575, LOC109003891, LOC109004298, LOC109010770, LOC109012733, LOC109012988, LOC109013693, LOC109013830, LOC109016355, LOC109017421, LOC109018059, LOC109019132, LOC109022147
Mostly uncharacterized, incl. Helix-loop-helix DNA-binding domain, and BURP domain: LOC109002575, LOC109003891, LOC109004298, LOC109012733, LOC109012988, LOC109013693, LOC109013830, LOC109016355, LOC109017421, LOC109018059, LOC109019132, LOC109022147
Mixed, incl. BURP domain, and Protein of unknown function wound-induced: LOC109003891, LOC109013693, LOC109018059, LOC109019132, LOC109022147
Mixed, incl. Helix-loop-helix DNA-binding domain, and Response to hydrogen peroxide: LOC109002575, LOC109012733, LOC109012988, LOC109013830, LOC109016355, LOC109017421
Sigma-70 region 3, and Peptide chain release factor: LOC108984865, LOC108988350, LOC108988402, LOC108996612, LOC108997271, LOC109007498, LOC109018308, LOC109020113
Mixed, incl. Helix-loop-helix DNA-binding domain, and Protein of unknown function DUF1666: LOC108983677, LOC108985818, LOC108990390, LOC108993060, LOC109010770
Mixed, incl. Protein OCTOPUS-like, and Domain of unknown function DUF630: LOC108984068, LOC109000791, LOC109001470, LOC109003203, LOC109006643, LOC109009064
Mixed, incl. Protein of unknown function DUF1666, and Fantastic Four domain: LOC108990416, LOC109005728, LOC109011368, LOC109012895, LOC109018111, LOC109018508, LOC109018688
Mixed, incl. NFD6/NOXY2-like, and AAA domain: LOC108990570, LOC108994405, LOC109000107, LOC109012819, LOC109015267
Mostly uncharacterized, incl. Heavy metal-associated isoprenylated plant protein 9-like, and Protein SOSEKI, magnoliopsida: LOC108980543, LOC108989712, LOC108990364, LOC108991269, LOC108991761, LOC108995310, LOC108997038, LOC108998197, LOC109003828, LOC109005113, LOC109007520, LOC109010181, LOC109011485, LOC109018810
Mixed, incl. Domain of unknown function DUF4408, and LURP-one-related: LOC108980543, LOC108990364, LOC108991269, LOC108995310, LOC108997038, LOC109005113
Mostly uncharacterized, incl. Transport of virus in multicellular host, and Response to freezing: LOC108981137, LOC108989446, LOC108994932, LOC108996153, LOC108998980, LOC109006578, LOC109007155, LOC109012925, LOC109019019, LOC109019298, LOC109021317
Mixed, incl. Dirigent protein, and PGG domain: LOC108989446, LOC108996153, LOC109006578, LOC109019298, LOC109021317
Mixed, incl. Heavy metal-associated isoprenylated plant protein 1/3/5/6, and Plant invertase/pectin methylesterase inhibitor: LOC108980506, LOC108981924, LOC108987394, LOC108990911, LOC108992072, LOC108998672, LOC109001903, LOC109004695, LOC109005747, LOC109009175
Mixed, incl. Heavy metal-associated isoprenylated plant protein 1/3/5/6, and Plant invertase/pectin methylesterase inhibitor: LOC108980506, LOC108990911, LOC108992072, LOC109005747, LOC109009175
Mostly uncharacterized, incl. Xylanase inhibitor I-like, and Heavy metal-associated isoprenylated plant protein 47: LOC108983522, LOC108986418, LOC108990893, LOC108991151, LOC108997335, LOC108997448, LOC109004039, LOC109009247, LOC109010482, LOC109010910, LOC109011925, LOC109019639, LOC109020026
Mixed, incl. Protein glutamine dumper, and Protein of unknown function DUF1666: LOC108991151, LOC108997448, LOC109009247, LOC109019639, LOC109020026
Mixed, incl. Plant protein of unknown function, and Membrane-associated kinase regulator 2/5: LOC108979665, LOC108981993, LOC108982415, LOC108983800, LOC108984196, LOC108984201, LOC108988075, LOC108988504, LOC108989012, LOC108990261, LOC108990413, LOC108990424, LOC108990437, LOC108990447, LOC108993035, LOC108994284, LOC108994826, LOC108997221, LOC108997789, LOC108997854, LOC108997986, LOC108998555, LOC108998734, LOC108998738, LOC108999335, LOC109000131, LOC109003057, LOC109003914, LOC109004489, LOC109004895, LOC109005472, LOC109006779, LOC109007832, LOC109009101, LOC109010166, LOC109010671, LOC109010847, LOC109011373, LOC109011420, LOC109012558, LOC109014400, LOC109016236, LOC109016372, LOC109017515, LOC109017839, LOC109018198, LOC109018295, LOC109018539, LOC109019130, LOC109019181, LOC109019254, LOC109019345
Mostly uncharacterized, incl. IRK-interacting protein-like, and Non-specific lipid-transfer protein type 2: LOC108979665, LOC108981993, LOC108983800, LOC108984196, LOC108988504, LOC108993035, LOC108994826, LOC108997789, LOC108998734, LOC108998738, LOC108999335, LOC109000131, LOC109004895, LOC109005472, LOC109006779, LOC109007832, LOC109009101, LOC109010166, LOC109010671, LOC109017515, LOC109018198, LOC109018295, LOC109018539, LOC109019181, LOC109019254
Mixed, incl. IRK-interacting protein-like, and Non-specific lipid-transfer protein type 2: LOC108979665, LOC108988504, LOC108997789, LOC108998734, LOC108999335, LOC109004895, LOC109009101, LOC109010166, LOC109010671, LOC109018198, LOC109018295, LOC109018539, LOC109019181, LOC109019254
Mixed, incl. Cytoophidium, and GTP-binding protein LepA C-terminus: LOC108984980, LOC109007105, LOC109007991, LOC109017601, LOC109020228
Mixed, incl. IRK-interacting protein-like, and YABBY protein: LOC108979665, LOC108988504, LOC109018198, LOC109018295, LOC109018539
Mixed, incl. Non-specific lipid-transfer protein type 2, and DREPP family: LOC108997789, LOC108998734, LOC109004895, LOC109010671, LOC109019181
Mixed, incl. OST-HTH/LOTUS domain, and Myb/SANT-like DNA-binding domain: LOC108981993, LOC108998738, LOC109005472, LOC109006779, LOC109017515
Mostly uncharacterized, incl. Membrane-associated kinase regulator 2/5, and Regulation of nucleus size: LOC108982415, LOC108984201, LOC108988075, LOC108989012, LOC108990261, LOC108990424, LOC108990447, LOC108994284, LOC108997221, LOC108997986, LOC108998555, LOC109003057, LOC109003914, LOC109004489, LOC109010847, LOC109011420, LOC109012558, LOC109014400, LOC109016236, LOC109016372, LOC109019130
Mostly uncharacterized, incl. Membrane-associated kinase regulator 2/5, and Regulation of nucleus size: LOC108982415, LOC108984201, LOC108989012, LOC108990261, LOC108997221, LOC108997986, LOC108998555, LOC109003057, LOC109003914, LOC109004489, LOC109010847, LOC109011420, LOC109012558, LOC109014400, LOC109016236, LOC109019130
Mostly uncharacterized, incl. Regulation of nucleus size, and Membrane-associated kinase regulator 2/5: LOC108982415, LOC108984201, LOC108989012, LOC108997221, LOC108998555, LOC109003057, LOC109003914, LOC109010847, LOC109011420, LOC109012558, LOC109019130
Mixed, incl. Regulation of nucleus size, and Protein Networked (NET), actin-binding (NAB) domain: LOC108997221, LOC108998555, LOC109003057, LOC109003914, LOC109019130
Mixed, incl. Membrane-associated kinase regulator 2/5, and Protein of unknown function (DUF740): LOC108984201, LOC108989012, LOC109010847, LOC109011420, LOC109012558
Mixed, incl. Membrane-associated kinase regulator 2/5, and Dormancy/auxin associated protein: LOC108990261, LOC108997986, LOC109004489, LOC109014400, LOC109016236
Mixed, incl. Protein of unknown function DUF247, plant, and This presumed domain is named after Emsy N Terminus (ENT). Emsy is a protein that is amplified in breast cancer and interacts with BRCA2. The N terminus of this protein is found to be similar to other vertebrate and plant proteins of unknown ...: LOC108980029, LOC108980751, LOC108984257, LOC108984470, LOC108987717, LOC108987739, LOC108988620, LOC108989013, LOC108992729, LOC108993674, LOC108993673, LOC108995477, LOC108995916, LOC108997871, LOC108998625, LOC108999234, LOC108999997, LOC109005005, LOC109007351, LOC109011502, LOC109016461, LOC109017378, LOC109018125, LOC109018532, LOC109018533, LOC109021478
Mixed, incl. Protein of unknown function DUF247, plant, and Protein of unknown function DUF1666: LOC108980029, LOC108984257, LOC108984470, LOC108987717, LOC108987739, LOC108989013, LOC108993674, LOC108993673, LOC108995477, LOC108995916, LOC108997871, LOC108998625, LOC108999997, LOC109005005, LOC109007351, LOC109017378, LOC109018125, LOC109021478
Mostly uncharacterized, incl. Protein of unknown function DUF1666, and Hydrophobic seed protein domain: LOC108984470, LOC108987739, LOC108989013, LOC108993674, LOC108993673, LOC108995477, LOC108995916, LOC108998625, LOC109005005, LOC109007351, LOC109018125, LOC109021478
Mixed, incl. Hydrophobic seed protein domain, and Protein of unknown function DUF247, plant: LOC108989013, LOC108993674, LOC108993673, LOC108995916, LOC108998625, LOC109007351
Mixed, incl. Protein of unknown function DUF1666, and LURP-one-related: LOC108984470, LOC108987739, LOC108995477, LOC109005005, LOC109018125, LOC109021478
